# Solute transport > carrier-mediated transport > BART superfamily > AEC family > auxin efflux transporter (PIN)

Organism: Selaginella moellendorffii
Source: MapMan bin assignment (PLAZA 5.0)

Genes assigned to this bin (6):
- SMO228G0138
- SMO146G0004
- SMO340G0135
- SMO240G0044
- SMO228G0207
- SMO141G0143

Identifier: 24.2.5.2.1
Parent bin: Solute transport > carrier-mediated transport > BART superfamily > AEC family
